# Usp4
Organism: Mus musculus (translated from human by orthology)
Identifier: P35123
Protein name: Ubiquitin carboxyl-terminal hydrolase 4

Regulation collected from pathway and interaction resources:
1. Akt1 (RAC-alpha serine/threonine-protein kinase) activates Usp4 [PhosphoSite, SIGNOR, SignaLink3, iPTMnet; PMID 22706160]
2. Dnpep (Aspartyl aminopeptidase) inhibits Usp4 [SIGNOR; PMID 31219614]
3. Ar (Androgen receptor) regulates transcription of Usp4 [HTRIdb; PMID 20610535]
4. Phosphorylation at Ser445 by Akt1 [PhosphoSite, SIGNOR; PMID 22706160]
5. Binding partners, no direction known: Rb1 [ELM, HINT, HPRD, LMPID; PMID 11571651, 21415856, 11571652]; Traf6 [HINT, InnateDB; PMID 22029577, 22262844]; Trim21 [BioGRID, HINT, HPRD, Lit-BM-17; PMID 11461834, 16403452, 16472766, 23105109]; Trp53bp2 [HPRD, SPIKE; PMID 16169070, 16713569]; Ubc [BioGRID, HINT; PMID 25404403, 30150323, 20595234, 22195557, 29576527, 34642328]; Usp4 [HINT, Lit-BM-17; PMID 22001210, 25404403, 22706160, 26455393]